L-proline biosynthesis in Regulus satrapa

Class: Amino-acid biosynthesis. Proteins placed by automatic annotation (unreviewed entries).

Sub-pathway: L-glutamate 5-semialdehyde from L-glutamate
Step 2 of 2: glutamate-5-semialdehyde dehydrogenase (EC 1.2.1.41); glutamate 5-kinase (EC 2.7.2.11). Genes: Aldh18a1 (REGSAT_R01044, A0A7K4XKH3)
  L-glutamate 5-semialdehyde + phosphate + NADP(+) = L-glutamyl 5-phosphate + NADPH + H(+) [RHEA:19541]
  L-glutamate + ATP = L-glutamyl 5-phosphate + ADP [RHEA:14877]

Sub-pathway: L-glutamate 5-semialdehyde from L-ornithine
Step 1 of 1: ornithine aminotransferase (EC 2.6.1.13). Genes: Oat (REGSAT_R02195, A0A7K4Y053)
  a 2-oxocarboxylate + L-ornithine = L-glutamate 5-semialdehyde + an L-alpha-amino acid [RHEA:13877]
  L-ornithine + 2-oxoglutarate = L-glutamate 5-semialdehyde + L-glutamate [RHEA:25160]

Sub-pathway: L-proline from L-glutamate 5-semialdehyde
Step 1 of 1: pyrroline-5-carboxylate reductase (EC 1.5.1.2). Genes: Pycr3 (REGSAT_R08265, A0A7K4XRL6)
  L-proline + NADP(+) = (S)-1-pyrroline-5-carboxylate + NADPH + 2 H(+) [RHEA:14109]
  L-proline + NAD(+) = (S)-1-pyrroline-5-carboxylate + NADH + 2 H(+) [RHEA:14105]
